Purine metabolism - Sellimonas intestinalis
KEGG pathway sint00230
Organism: Sellimonas intestinalis (Prokaryotes > Bacteria > Clostridia > Sellimonas)
Projected from a reference pathway through KEGG orthologs, so not all of it need apply to this organism.
Class: Metabolism > Nucleotide metabolism

[De novo purine biosynthesis, PRPP + glutamine => IMP (module M00048, partly present)]
Step 1: 5-Phospho-alpha-D-ribose 1-diphosphate + L-Glutamine => 5-Phosphoribosylamine. 5-Phosphoribosylamine + Diphosphate + L-Glutamate <=> L-Glutamine + 5-Phospho-alpha-D-ribose 1-diphosphate + H2O (R01072, EC 2.4.2.14). Catalysed by amidophosphoribosyltransferase: K5I26_02995, purF (K5I26_15115).
Step 2: 5-Phosphoribosylamine => 5'-Phosphoribosylglycinamide. ATP + 5-Phosphoribosylamine + Glycine <=> ADP + Orthophosphate + 5'-Phosphoribosylglycinamide (R04144, EC 6.3.4.13). Catalysed by phosphoribosylamine---glycine ligase: purD (K5I26_07525).
Step 3: 5'-Phosphoribosylglycinamide => 5'-Phosphoribosyl-N-formylglycinamide. 10-Formyltetrahydrofolate + 5'-Phosphoribosylglycinamide <=> Tetrahydrofolate + 5'-Phosphoribosyl-N-formylglycinamide (R04325, EC 2.1.2.2). Catalysed by phosphoribosylglycinamide formyltransferase 1: purN (K5I26_07520).
Step 4: 5'-Phosphoribosyl-N-formylglycinamide => 2-(Formamido)-N1-(5'-phosphoribosyl)acetamidine. ATP + 5'-Phosphoribosyl-N-formylglycinamide + L-Glutamine + H2O <=> ADP + Orthophosphate + 2-(Formamido)-N1-(5'-phosphoribosyl)acetamidine + L-Glutamate (R04463, EC 6.3.5.3). Catalysed by phosphoribosylformylglycinamidine synthase: K5I26_13845.
Step 5: 2-(Formamido)-N1-(5'-phosphoribosyl)acetamidine => Aminoimidazole ribotide. ATP + 2-(Formamido)-N1-(5'-phosphoribosyl)acetamidine <=> ADP + Orthophosphate + Aminoimidazole ribotide (R04208, EC 6.3.3.1). Catalysed by phosphoribosylformylglycinamidine cyclo-ligase: purM (K5I26_07515).
Step 6: Aminoimidazole ribotide => 5-Carboxyamino-1-(5-phospho-D-ribosyl)imidazole. Reaction R07404. No gene is listed for this step.
Step 7: 5-Carboxyamino-1-(5-phospho-D-ribosyl)imidazole <=> 1-(5-Phospho-D-ribosyl)-5-amino-4-imidazolecarboxylate (R07405, EC 5.4.99.18). Catalysed by 5-(carboxyamino)imidazole ribonucleotide mutase: purE (K5I26_07510).
Step 8: 1-(5-Phospho-D-ribosyl)-5-amino-4-imidazolecarboxylate <=> 1-(5'-Phosphoribosyl)-5-amino-4-(N-succinocarboxamide)-imidazole. ATP + 1-(5-Phospho-D-ribosyl)-5-amino-4-imidazolecarboxylate + L-Aspartate <=> ADP + Orthophosphate + 1-(5'-Phosphoribosyl)-5-amino-4-(N-succinocarboxamide)-imidazole (R04591, EC 6.3.2.6). Catalysed by phosphoribosylaminoimidazole-succinocarboxamide synthase: K5I26_04545.
Step 9: 1-(5'-Phosphoribosyl)-5-amino-4-(N-succinocarboxamide)-imidazole <=> 1-(5'-Phosphoribosyl)-5-amino-4-imidazolecarboxamide. 1-(5'-Phosphoribosyl)-5-amino-4-(N-succinocarboxamide)-imidazole <=> Fumarate + 1-(5'-Phosphoribosyl)-5-amino-4-imidazolecarboxamide (R04559, EC 4.3.2.2). Catalysed by adenylosuccinate lyase: purB (K5I26_11290).
Step 10: 1-(5'-Phosphoribosyl)-5-amino-4-imidazolecarboxamide => 1-(5'-Phosphoribosyl)-5-formamido-4-imidazolecarboxamide. 10-Formyltetrahydrofolate + 1-(5'-Phosphoribosyl)-5-amino-4-imidazolecarboxamide <=> Tetrahydrofolate + 1-(5'-Phosphoribosyl)-5-formamido-4-imidazolecarboxamide (R04560, EC 2.1.2.3). Catalysed by phosphoribosylaminoimidazolecarboxamide formyltransferase / IMP cyclohydrolase: K5I26_06620.
Step 11: 1-(5'-Phosphoribosyl)-5-formamido-4-imidazolecarboxamide <=> IMP. IMP + H2O <=> 1-(5'-Phosphoribosyl)-5-formamido-4-imidazolecarboxamide (R01127, EC 3.5.4.10). Catalysed by phosphoribosylaminoimidazolecarboxamide formyltransferase / IMP cyclohydrolase: K5I26_06620; IMP cyclohydrolase: K5I26_06615.

[Guanine ribonucleotide biosynthesis, IMP => GDP,GTP (module M00050, partly present)]
Step 1: IMP => Xanthosine 5'-phosphate. IMP + NAD+ + H2O <=> Xanthosine 5'-phosphate + NADH + H+ (R01130, EC 1.1.1.205). Catalysed by IMP dehydrogenase: guaB (K5I26_10555).
Step 2: Xanthosine 5'-phosphate => GMP. ATP + Xanthosine 5'-phosphate + Ammonia <=> AMP + Diphosphate + GMP (R01230, EC 6.3.5.2). Catalysed by GMP synthase (glutamine-hydrolysing): guaA (K5I26_04950). Alternatively: ATP + Xanthosine 5'-phosphate + L-Glutamine + H2O <=> AMP + Diphosphate + GMP + L-Glutamate (R01231, EC 6.3.5.2). Catalysed by GMP synthase (glutamine-hydrolysing): guaA.
Step 3: GMP <=> GDP. ATP + GMP <=> ADP + GDP (R00332, EC 2.7.4.8). Catalysed by guanylate kinase: gmk (K5I26_10005).
Step 4: GDP <=> GTP. Reaction R00330. No gene is listed for this step.

[Adenine ribonucleotide biosynthesis, IMP => ADP,ATP (module M00049, partly present)]
Step 1: IMP => N6-(1,2-Dicarboxyethyl)-AMP. GTP + IMP + L-Aspartate <=> GDP + Orthophosphate + N6-(1,2-Dicarboxyethyl)-AMP (R01135, EC 6.3.4.4). Catalysed by adenylosuccinate synthase: K5I26_10125.
Step 2: N6-(1,2-Dicarboxyethyl)-AMP => AMP. N6-(1,2-Dicarboxyethyl)-AMP <=> Fumarate + AMP (R01083, EC 4.3.2.2). Catalysed by adenylosuccinate lyase: purB.
Step 3: AMP <=> ADP. ATP + AMP <=> 2 ADP (R00127, EC 2.7.4.3). Catalysed by adenylate kinase: K5I26_00245.
Step 4: ADP <=> ATP. Reaction R00331. No gene is listed for this step.

[Further reactions]
* Adenosine => Inosine. Adenosine + H2O <=> Inosine + Ammonia (R01560, EC 3.5.4.4). Catalysed by adenosine deaminase: add (K5I26_04930); purine-nucleoside/S-methyl-5'-thioadenosine phosphorylase / adenosine deaminase: pgeF (K5I26_11525).
* Inosine <=> Hypoxanthine. Inosine + Orthophosphate <=> Hypoxanthine + alpha-D-Ribose 1-phosphate (R01863, EC 2.4.2.1). Catalysed by purine-nucleoside phosphorylase: K5I26_04925; purine-nucleoside/S-methyl-5'-thioadenosine phosphorylase / adenosine deaminase: pgeF.
* (S)-Allantoin <=> Allantoate. (S)-Allantoin + H2O <=> Allantoate (R02425, EC 3.5.2.5). Catalysed by allantoinase: allB (K5I26_04125), allB (K5I26_04685).
* Guanosine <=> Guanine. Guanosine + Orthophosphate <=> Guanine + alpha-D-Ribose 1-phosphate (R02147, EC 2.4.2.1). Catalysed by purine-nucleoside phosphorylase: K5I26_04925; purine-nucleoside/S-methyl-5'-thioadenosine phosphorylase / adenosine deaminase: pgeF.
* D-Ribose 5-phosphate => 5-Phospho-alpha-D-ribose 1-diphosphate. ATP + D-Ribose 5-phosphate <=> AMP + 5-Phospho-alpha-D-ribose 1-diphosphate (R01049, EC 2.7.6.1). Catalysed by ribose-phosphate pyrophosphokinase: K5I26_02860, K5I26_10360.
* Adenine => Hypoxanthine. Adenine + H2O <=> Hypoxanthine + Ammonia (R01244, EC 3.5.4.2). Catalysed by adenine deaminase: ade (K5I26_00595), K5I26_00600.
* Hypoxanthine => IMP. IMP + Diphosphate <=> Hypoxanthine + 5-Phospho-alpha-D-ribose 1-diphosphate (R01132, EC 2.4.2.8). Catalysed by hypoxanthine phosphoribosyltransferase: hpt (K5I26_02765).
* Adenine <=> Deoxyadenosine. Deoxyadenosine + Orthophosphate <=> Adenine + 2-Deoxy-D-ribose 1-phosphate (R02557, EC 2.4.2.1). Catalysed by purine-nucleoside phosphorylase: K5I26_04925.
* dAMP <=> dADP. ATP + dAMP <=> ADP + dADP (R01547, EC 2.7.4.3). Catalysed by adenylate kinase: K5I26_00245.
* Deoxyadenosine => Deoxyinosine. Deoxyadenosine + H2O <=> Deoxyinosine + Ammonia (R02556, EC 3.5.4.4). Catalysed by adenosine deaminase: add.
* Deoxyinosine <=> Hypoxanthine. Deoxyinosine + Orthophosphate <=> Hypoxanthine + 2-Deoxy-D-ribose 1-phosphate (R02748, EC 2.4.2.1). Catalysed by purine-nucleoside phosphorylase: K5I26_04925.
* Adenosine <=> Adenine. Adenosine + Orthophosphate <=> Adenine + alpha-D-Ribose 1-phosphate (R01561, EC 2.4.2.1). Catalysed by purine-nucleoside phosphorylase: K5I26_04925; purine-nucleoside/S-methyl-5'-thioadenosine phosphorylase / adenosine deaminase: pgeF.
* Xanthine => Xanthosine 5'-phosphate. Xanthosine 5'-phosphate + Diphosphate <=> Xanthine + 5-Phospho-alpha-D-ribose 1-diphosphate (R02142, EC 2.4.2.22, 2.4.2.8). Catalysed by hypoxanthine phosphoribosyltransferase: hpt; xanthine phosphoribosyltransferase: K5I26_10630.
* Xanthosine <=> Xanthine. Xanthosine + Orthophosphate <=> Xanthine + alpha-D-Ribose 1-phosphate (R02297, EC 2.4.2.1). Catalysed by purine-nucleoside phosphorylase: K5I26_04925.
* Allantoate => (S)-Ureidoglycine. Allantoate + H2O <=> (S)-Ureidoglycine + Ammonia + CO2 (R02423, EC 3.5.3.9). Catalysed by allantoate deiminase: K5I26_04215, K5I26_04225.
* (S)-Ureidoglycine => (S)-Ureidoglycolate. (S)-Ureidoglycine + H2O <=> (S)-Ureidoglycolate + Ammonia (R05554, EC 3.5.3.26). Catalysed by (S)-ureidoglycine aminohydrolase: allE (K5I26_04185).
* (S)-Ureidoglycolate => Oxalureate. (S)-Ureidoglycolate + NAD+ <=> Oxalureate + NADH + H+ (R02935, EC 1.1.1.350). Catalysed by ureidoglycolate dehydrogenase (NAD+): allD (K5I26_04190).
* Carbamoyl phosphate => HCO3- + Ammonia. ATP + Ammonia + HCO3- <=> ADP + Carbamoyl phosphate + H2O (R00150, EC 2.7.2.2). Catalysed by carbamate kinase: K5I26_04200, K5I26_15000.
* (S)-Ureidoglycolate => Oxalureate. (S)-Ureidoglycolate + NADP+ <=> Oxalureate + NADPH + H+ (R02936, EC 1.1.1.154). Catalysed by ureidoglycolate dehydrogenase (NAD+): allD.
* P1,P4-Bis(5'-adenosyl)tetraphosphate => ADP. P1,P4-Bis(5'-adenosyl)tetraphosphate + H2O <=> 2 ADP (R00125, EC 3.6.1.41). Catalysed by bis(5'-nucleosyl)-tetraphosphatase (symmetrical): yqeK (K5I26_11740).
* ATP => dATP. ATP + Formate <=> dATP + CO2 + H2O (R11634, EC 1.1.98.6). Catalysed by ribonucleoside-triphosphate reductase (formate): K5I26_05900, nrdD (K5I26_14995).
* Guanine => GMP. GMP + Diphosphate <=> Guanine + 5-Phospho-alpha-D-ribose 1-diphosphate (R01229, EC 2.4.2.22, 2.4.2.8). Catalysed by hypoxanthine phosphoribosyltransferase: hpt; xanthine phosphoribosyltransferase: K5I26_10630.
* dGTP => dGMP. dGTP + H2O <=> dGMP + Diphosphate (R01855, EC 3.6.1.-). Catalysed by XTP/dITP diphosphohydrolase: rdgB (K5I26_05450).
* dGMP <=> dGDP. ATP + dGMP <=> ADP + dGDP (R02090, EC 2.7.4.8). Catalysed by guanylate kinase: gmk.
* N6-Succino-2-amino-2'-deoxyadenylate => dZMP. N6-Succino-2-amino-2'-deoxyadenylate <=> dZMP + Fumarate (R12851, EC 4.3.2.2). Catalysed by adenylosuccinate lyase: purB.
* dZMP => dZDP. dZMP + ATP <=> dZDP + ADP (R12852, EC 2.7.4.8). Catalysed by guanylate kinase: gmk.
* Deoxyguanosine <=> Guanine. Deoxyguanosine + Orthophosphate <=> Guanine + 2-Deoxy-D-ribose 1-phosphate (R01969, EC 2.4.2.1). Catalysed by purine-nucleoside phosphorylase: K5I26_04925.
* dGTP => Deoxyguanosine. dGTP + H2O <=> Deoxyguanosine + Triphosphate (R01856, EC 3.1.5.1). Catalysed by dGTPase: K5I26_02915.
* GTP => Guanosine 3'-diphosphate 5'-triphosphate. ATP + GTP <=> AMP + Guanosine 3'-diphosphate 5'-triphosphate (R00429, EC 2.7.6.5). Catalysed by GTP diphosphokinase / guanosine-3',5'-bis(diphosphate) 3'-diphosphatase: K5I26_09335; GTP pyrophosphokinase: K5I26_07035, K5I26_08260.
* Guanosine 3',5'-bis(diphosphate) <=> GDP. Guanosine 3',5'-bis(diphosphate) + H2O <=> GDP + Diphosphate (R00336, EC 3.1.7.2). Catalysed by GTP diphosphokinase / guanosine-3',5'-bis(diphosphate) 3'-diphosphatase: K5I26_09335.
* GTP => dGTP. GTP + Formate <=> dGTP + CO2 + H2O (R11633, EC 1.1.98.6). Catalysed by ribonucleoside-triphosphate reductase (formate): K5I26_05900, nrdD.
* ITP => IMP. ITP + H2O <=> IMP + Diphosphate (R00720, EC 3.6.1.66). Catalysed by XTP/dITP diphosphohydrolase: rdgB.
* ADP-ribose => D-Ribose 5-phosphate. ADP-ribose + H2O <=> AMP + D-Ribose 5-phosphate (R01054, EC 3.6.1.13, 3.6.1.-). Catalysed by ADP-ribose diphosphatase: K5I26_12755.
* alpha-D-Ribose 1-phosphate <=> D-Ribose 5-phosphate (R01057, EC 5.4.2.2, 5.4.2.7). Catalysed by phosphoglucomutase: K5I26_02805; phosphopentomutase: K5I26_04920.
* XTP => Xanthosine 5'-phosphate. XTP + H2O <=> Xanthosine 5'-phosphate + Diphosphate (R02720, EC 3.6.1.66). Catalysed by XTP/dITP diphosphohydrolase: rdgB.
* dITP => 2'-Deoxyinosine 5'-phosphate. dITP + H2O <=> 2'-Deoxyinosine 5'-phosphate + Diphosphate (R03531, EC 3.6.1.66). Catalysed by XTP/dITP diphosphohydrolase: rdgB.

[Modules complete in this genome]
* PRPP biosynthesis, ribose-5P => PRPP (M00005)
